23S rRNA modification in Nonlabens dokdonensis DSW-6

Genome GCF_000332115.1 (Bacteroidota); 5 of 12 orthologous groups present.

- RlmF, 23S rRNA A1618 N6-methylase RlmF (COG3129; EC 2.1.1.181): DDD_RS10120 (WP_015362745.1, 277 aa)
  adenosine(1618) in 23S rRNA + S-adenosyl-L-methionine = N(6)-methyladenosine(1618) in 23S rRNA + S-adenosyl-L-homocysteine + H(+)
- RlmH, 23S rRNA pseudoU1915 N3-methylase RlmH (COG1576; EC 2.1.1.177): DDD_RS15295 (WP_015363852.1, 157 aa)
  pseudouridine(1915) in 23S rRNA + S-adenosyl-L-methionine = N(3)-methylpseudouridine(1915) in 23S rRNA + S-adenosyl-L-homocysteine + H(+)
- RlmL, 23S rRNA G2445 N2-methylase RlmL (COG0116; EC 2.1.1.173): DDD_RS13080 (WP_041567163.1, 389 aa)
  guanosine(2445) in 23S rRNA + S-adenosyl-L-methionine = N(2)-methylguanosine(2445) in 23S rRNA + S-adenosyl-L-homocysteine + H(+)
- RlmN, 23S rRNA A2503 and tRNA A37 adenine C2-methylase RlmN (COG0820; EC 2.1.1.192): DDD_RS09225 (WP_015362566.1, 346 aa)
  (1) adenosine(2503) in 23S rRNA + 2 reduced [2Fe-2S]-[ferredoxin] + 2 S-adenosyl-L-methionine = 2-methyladenosine(2503) in 23S rRNA + 5'-deoxyadenosine + L-methionine + 2 oxidized [2Fe-2S]-[ferredoxin] + S-adenosyl-L-homocysteine. (2) adenosine(37) in tRNA + 2 reduced [2Fe-2S]-[ferredoxin] + 2 S-adenosyl-L-methionine = 2-methyladenosine(37) in tRNA + 5'-deoxyadenosine + L-methionine + 2 oxidized [2Fe-2S]-[ferredoxin] + S-adenosyl-L-homocysteine
- RluA, 23S rRNA- or tRNA-specific pseudouridine synthase RluA (COG0564; EC 5.4.99.28;EC 5.4.99.29): DDD_RS02640 (WP_015361184.1, 346 aa), DDD_RS13820 (WP_015363541.1, 231 aa), DDD_RS15400 (WP_015363873.1, 557 aa)
  uridine(32) in tRNA = pseudouridine(32) in tRNA; uridine(746) in 23S rRNA = pseudouridine(746) in 23S rRNA
Not found in this genome: RlmE (COG0293), RlmJ (COG2961), RlmK (COG1092), RlmM (COG2933), RlhA (COG0826), MrnC (COG1939), YhaM (COG3481)
